AMP biosynthesis via de novo pathway in Dufourea novaeangliae

Class: Purine metabolism. Proteins placed by automatic annotation (unreviewed entries).

Sub-pathway: AMP from IMP
Step 1 of 2: adenylosuccinate synthase (EC 6.3.4.4). Genes: WN55_11028 (A0A154PDF2)
  IMP + L-aspartate + GTP = N(6)-(1,2-dicarboxyethyl)-AMP + GDP + phosphate + 2 H(+) [RHEA:15753]
Step 2 of 2: adenylosuccinate lyase (EC 4.3.2.2). Genes: WN55_04534 (A0A154P2M6)
  (2S)-2-[5-amino-1-(5-phospho-beta-D-ribosyl)imidazole-4-carboxamido]succinate = 5-amino-1-(5-phospho-beta-D-ribosyl)imidazole-4-carboxamide + fumarate [RHEA:23920]
  N(6)-(1,2-dicarboxyethyl)-AMP = fumarate + AMP [RHEA:16853]
